# DNA replication - Acinetobacter larvae
KEGG pathway ala03030
Organism: Acinetobacter larvae (Prokaryotes > Bacteria > other Gammaproteobacteria > Acinetobacter)
Projected from a reference pathway through KEGG orthologs, so not all of it need apply to this organism.
Class: Genetic Information Processing > Replication and repair

## Genes
- BFG52_11340: DNA polymerase III subunit epsilon [K14159; EC 3.1.26.4, 2.7.7.7]
- BFG52_08895: DNA polymerase III subunit alpha [K02337; EC 2.7.7.7]
- BFG52_06330: hypothetical protein [K02343; EC 2.7.7.7]
- BFG52_06090: DNA polymerase III subunit delta' [K02341; EC 2.7.7.7]
- BFG52_13215: DNA polymerase III subunit delta [K02340; EC 2.7.7.7]
- BFG52_15560: DNA polymerase III subunit chi [K02339; EC 2.7.7.7]
- BFG52_00010: DNA polymerase III subunit beta [K02338; EC 2.7.7.7]
- BFG52_10255: replicative DNA helicase [K02314; EC 5.6.2.3]
- BFG52_05035: DNA primase [K02316; EC 2.7.7.101]
- BFG52_14775: recombinase RecB [K03111]
- BFG52_11510: ribonuclease HII [K03470; EC 3.1.26.4]
- BFG52_12825: DNA polymerase I [K02335; EC 2.7.7.7]
- ligA (BFG52_03050): DNA ligase (NAD(+)) LigA [K01972; EC 6.5.1.2]
